MapMan bin: Protein homeostasis > protein quality control > ER Quality Control (ERQC) machinery > BiP chaperone system > ERdj3B-BiP-SDF2 chaperone complex > component SDF2
Species: Vanilla planifolia
Database: MapMan bin assignment (PLAZA 5.0)
Identifier: 19.1.1.2.1.3
Parent bin: Protein homeostasis > protein quality control > ER Quality Control (ERQC) machinery > BiP chaperone system > ERdj3B-BiP-SDF2 chaperone complex

Genes assigned to this bin (3):
- HPP92_004679
- HPP92_010392
- HPP92_010427
